# Lysine biosynthesis - Bacteroides eggerthii
KEGG pathway beg00300
Organism: Bacteroides eggerthii (Prokaryotes > Bacteria > Bacteroidota > Bacteroides)
Genes are placed on KEGG's reference pathway by orthology. The organism may not use every step.
Class: Metabolism > Amino acid metabolism

Lysine biosynthesis, DAP aminotransferase pathway, aspartate => lysine (module M00527, complete in this genome)
1. L-Aspartate => 4-Phospho-L-aspartate. ATP + L-Aspartate <=> ADP + 4-Phospho-L-aspartate (R00480, EC 2.7.2.4). Catalysed by aspartate kinase: lysC (INE88_00174); bifunctional aspartokinase / homoserine dehydrogenase 1: thrA (INE88_02213).
2. 4-Phospho-L-aspartate => L-Aspartate 4-semialdehyde. L-Aspartate 4-semialdehyde + Orthophosphate + NADP+ <=> 4-Phospho-L-aspartate + NADPH + H+ (R02291, EC 1.2.1.11). Catalysed by aspartate-semialdehyde dehydrogenase: asd_2 (INE88_01531).
3. L-Aspartate 4-semialdehyde => (2S,4S)-4-Hydroxy-2,3,4,5-tetrahydrodipicolinate. L-Aspartate 4-semialdehyde + Pyruvate <=> (2S,4S)-4-Hydroxy-2,3,4,5-tetrahydrodipicolinate + H2O (R10147, EC 4.3.3.7). Catalysed by 4-hydroxy-tetrahydrodipicolinate synthase: INE88_01876, araD (INE88_01891), dapA (INE88_03845).
4. (2S,4S)-4-Hydroxy-2,3,4,5-tetrahydrodipicolinate => 2,3,4,5-Tetrahydrodipicolinate. 2,3,4,5-Tetrahydrodipicolinate + NAD+ + H2O <=> (2S,4S)-4-Hydroxy-2,3,4,5-tetrahydrodipicolinate + NADH + H+ (R04198, EC 1.17.1.8). Catalysed by 4-hydroxy-tetrahydrodipicolinate reductase: dapB (INE88_01713). Alternatively: 2,3,4,5-Tetrahydrodipicolinate + NADP+ + H2O <=> (2S,4S)-4-Hydroxy-2,3,4,5-tetrahydrodipicolinate + NADPH + H+ (R04199, EC 1.17.1.8). Catalysed by 4-hydroxy-tetrahydrodipicolinate reductase: dapB.
5. 2,3,4,5-Tetrahydrodipicolinate <=> LL-2,6-Diaminoheptanedioate. LL-2,6-Diaminoheptanedioate + 2-Oxoglutarate <=> 2,3,4,5-Tetrahydrodipicolinate + L-Glutamate + H2O (R07613, EC 2.6.1.83). Catalysed by LL-diaminopimelate aminotransferase: dapL_1 (INE88_01189), dapL_2 (INE88_04085).
6. LL-2,6-Diaminoheptanedioate <=> meso-2,6-Diaminoheptanedioate (R02735, EC 5.1.1.7). Catalysed by diaminopimelate epimerase: dapF (INE88_04084).
7. meso-2,6-Diaminoheptanedioate => L-Lysine. meso-2,6-Diaminoheptanedioate <=> L-Lysine + CO2 (R00451, EC 4.1.1.20). Catalysed by diaminopimelate decarboxylase: lysA (INE88_00173).

Further reactions
- N-Succinyl-2-L-amino-6-oxoheptanedioate <=> N-Succinyl-LL-2,6-diaminoheptanedioate. N-Succinyl-LL-2,6-diaminoheptanedioate + 2-Oxoglutarate <=> N-Succinyl-2-L-amino-6-oxoheptanedioate + L-Glutamate (R04475, EC 2.6.1.17). Catalysed by acetylornithine/N-succinyldiaminopimelate aminotransferase: lysJ (INE88_01395).
- L-2-Amino-6-oxoheptanedioate <=> meso-2,6-Diaminoheptanedioate. meso-2,6-Diaminoheptanedioate + NADP+ + H2O <=> L-2-Amino-6-oxoheptanedioate + Ammonia + NADPH + H+ (R02755, EC 1.4.1.16). Catalysed by diaminopimelate dehydrogenase: ddh (INE88_00914).
- meso-2,6-Diaminoheptanedioate => UDP-N-acetylmuramoyl-L-alanyl-gamma-D-glutamyl-meso-2,6-diaminopimelate. ATP + UDP-N-acetylmuramoyl-L-alanyl-D-glutamate + meso-2,6-Diaminoheptanedioate <=> ADP + Orthophosphate + UDP-N-acetylmuramoyl-L-alanyl-gamma-D-glutamyl-meso-2,6-diaminopimelate (R02788, EC 6.3.2.13). Catalysed by UDP-N-acetylmuramoyl-L-alanyl-D-glutamate--2,6-diaminopimelate ligase: murE (INE88_01612).
- UDP-N-acetylmuramoyl-L-alanyl-gamma-D-glutamyl-meso-2,6-diaminopimelate => UDP-N-acetylmuramoyl-L-alanyl-D-glutamyl-6-carboxy-L-lysyl-D-alanyl-D-alanine. ATP + UDP-N-acetylmuramoyl-L-alanyl-gamma-D-glutamyl-meso-2,6-diaminopimelate + D-Alanyl-D-alanine <=> ADP + Orthophosphate + UDP-N-acetylmuramoyl-L-alanyl-D-glutamyl-6-carboxy-L-lysyl-D-alanyl-D-alanine (R04617, EC 6.3.2.10). Catalysed by Alr-MurF fusion protein: INE88_02585; UDP-N-acetylmuramoyl-tripeptide--D-alanyl-D-alanine ligase: murF (INE88_01524).
- L-Homoserine <=> L-Aspartate 4-semialdehyde. L-Homoserine + NAD+ <=> L-Aspartate 4-semialdehyde + NADH + H+ (R01773, EC 1.1.1.3). Catalysed by bifunctional aspartokinase / homoserine dehydrogenase 1: thrA.
- L-Homoserine <=> L-Aspartate 4-semialdehyde. L-Homoserine + NADP+ <=> L-Aspartate 4-semialdehyde + NADPH + H+ (R01775, EC 1.1.1.3). Catalysed by bifunctional aspartokinase / homoserine dehydrogenase 1: thrA.

Modules complete in this genome
- Lysine biosynthesis, DAP dehydrogenase pathway, aspartate => lysine (M00526)
- Lysine biosynthesis, DAP aminotransferase pathway, aspartate => lysine (M00527)
